# Solute transport > carrier-mediated transport > MFS superfamily > SP family > hexose transporter (VGT)

Organism: Chenopodium quinoa
Source: MapMan bin assignment (PLAZA 5.0)

Genes assigned to this bin (4):
- AUR62028172
- LOC110717631 (D-xylose-proton symporter-like 2)
- LOC110688370 (D-xylose-proton symporter-like 3, chloroplastic)
- AUR62020038

Identifier: 24.2.2.1.2
Parent bin: Solute transport > carrier-mediated transport > MFS superfamily > SP family
